AGORA2 Ureibacillus thermosphaericus str Thermo BF, a genome-scale metabolic model of Ureibacillus thermosphaericus str Thermo BF: subsystems with one or two reactions

Aminobenzoate degradation
1. 4-Nitrophenyl phosphate phosphohydrolase, EC 3.1.3.1, 3.1.3.2, 3.1.3.41
   4-nitrophenyl phosphate(2-) + H2O → H+ + phosphate + 4-Hydroxynitrobenzene, p-Nitrophenol  (cytosol)
   Genes: g.24961.CDS.2453
2. Acylamide aminohydrolase, EC 3.5.1.4
   Benzamide + H2O → benzoate + Ammonium  (cytosol)
   Genes: g.24961.CDS.699

Drug metabolism
1. Dihydrouracil Dehydrogenase (NADP) (5,6-dihydro-fluorouracil)
   5,6-Dihydro-5-fluorouracil + NADP+ ⇌ 5-Fluorouracil + H+ + NADPH  (cytosol)
   Genes: 1160707.3.863_36.peg
2. Cytidine Deaminase (Gemcitabine)
   Gemcitabine + H2O + H+ → 2,2-Difluorodeoxyuridine + Ammonium  (cytosol)
   Genes: 1160707.3.1733.peg

Oxidative phosphorylation
1. Cytochrome Cbb3 oxidase (Ubiquinol), EC 1.10.3.10
   4 H+ [cytosol] + 0.5 O2 [cytosol] + Ubiquinol-8 [cytosol] → H2O [cytosol] + 4 H+ [extracellular space] + Ubiquinone-8 [cytosol]
   Genes: 1160707.3.775_8.peg or 1160707.3.776_7.peg or 1160707.3.777_6.peg or 1160707.3.778_5.peg
2. Inorganic Diphosphatase, EC 3.6.1.1
   H2O + Diphosphate → H+ + 2 phosphate  (cytosol)
   Genes: g.24961.CDS.1677

Galactose metabolism
1. 2-dehydro-3-deoxy-6-phosphogalactonate aldolase, EC 4.1.2.21
   2-Dehydro-3-deoxy-D-galactonate 6-phosphate ⇌ Glyceraldehyde 3-phosphate + Pyruvate  (cytosol)
   Genes: g.24961.CDS.1025
2. UTP-Glucose-1-Phosphate Uridylyltransferase, EC 2.7.7.9
   D-Glucose 1-phosphate + H+ + UTP ⇌ Diphosphate + UDPglucose  (cytosol)
   Genes: g.24961.CDS.722

Starch and sucrose metabolism
1. 3 phospho D glyceroyl phosphate alpha D glucose 1 phosphate 6 phosphotransferase
   3-Phospho-D-glyceroyl phosphate + D-Glucose 1-phosphate ⇌ 3-Phospho-D-glycerate + Alpha-D-Glucose 1,6-bisphosphate  (cytosol)
   Genes: g.24961.CDS.18
2. maltose trehalose isomerase, EC 5.4.99.16
   Trehalose ⇌ Maltose  (cytosol)
   Genes: g.24961.CDS.708 or g.24961.CDS.641 or g.24961.CDS.775

Nucleotide sugar metabolism
1. Glucose-1-Phosphate Thymidylyltransferase, EC 2.7.7.24
   dTTP + D-Glucose 1-phosphate + H+ → dTDP-glucose(2-) + Diphosphate  (cytosol)
   Genes: g.24961.CDS.1229
2. DTDPglucose 4, 6-Dehydratase, EC 4.2.1.46
   dTDP-glucose(2-) → dTDP-4-dehydro-6-deoxy-alpha-D-glucose(2-) + H2O  (cytosol)
   Genes: g.24961.CDS.1560

Ascorbate and aldarate metabolism
1. galactarate dehydratase, EC 4.2.1.42
   D-Galactarate → 5-Dehydro-4-deoxy-D-glucarate + H2O  (cytosol)
   Genes: g.24961.CDS.1560

tRNA Charging
1. glutamyl-tRNA reductase, EC 1.2.1.70
   L-Glutamyl-tRNA(Glu) + H+ + NADPH → L-Glutamate 1-semialdehyde + NADP+ + tRNA (Glu)  (cytosol)
   Genes: g.24961.CDS.1298
2. Glutamyl-tRNA synthetase, EC 6.1.1.17
   ATP + L-glutamate + tRNA (Glu) → AMP + L-Glutamyl-tRNA(Glu) + Diphosphate  (cytosol)
   Genes: g.24961.CDS.1918

Lipopolysaccharide biosynthesis
1. D-glycero-D-manno-heptose 1,7-bisphosphate phosphatase, EC 3.1.3.82, 3.1.3.83
   D-Glycero-D-manno-heptose 1,7-bisphosphate + H2O → D-Glycero-D-manno-heptose 1-phosphate + phosphate  (cytosol)
   Genes: g.24961.CDS.391
2. 3-deoxy-manno-octulosonate cytidylyltransferase, EC 2.7.7.38
   CTP + 3-Deoxy-D-manno-2-octulosonate → CMP-3-deoxy-D-manno-octulosonate + Diphosphate  (cytosol)
   Genes: g.24961.CDS.1617 or g.24961.CDS.801

Tetrahydrobiopterin metabolism
1. GTP Cyclohydrolase I, EC 3.5.4.16
   GTP + H2O → 7,8-dihydroneopterin 3-triphosphate(4-) + Formate + H+  (cytosol)
   Genes: 1160707.3.206_1.peg

Miscellaneous
1. Carboxylic Acid Dissociation, EC 4.2.1.1
   CO2 + H2O ⇌ H+ + Bicarbonate  (cytosol)
   Genes: g.24961.CDS.1566
2. Peroxidase (Multiple Substrates), EC 1.11.1.21, 1.11.1.6, 1.11.1.7
   Hydrogen peroxide + methanol → formaldehyde + 2 H2O  (cytosol)
   Genes: g.24961.CDS.1142 or g.24961.CDS.1764 or g.24961.CDS.656

Biosynthesis of siderophore group nonribosomal peptides
1. isochorismatase, EC 3.3.2.1
   H2O + Isochorismate → 2,3-Dihydro-2,3-dihydroxybenzoate + Pyruvate  (cytosol)
   Genes: g.24961.CDS.913

Taurine and hypotaurine metabolism
1. 3-Sulfoalanine Carboxy-Lyase, EC 4.1.1.15, 4.1.1.29
   L-cysteate(1-) + H+ → CO2 + Taurine  (cytosol)
   Genes: g.24961.CDS.748 or g.24961.CDS.2166

Others
1. Malonate decarboxylase, EC 4.1.1.89
   Malonate + H+ → Acetate + CO2  (cytosol)
   Genes: g.24961.CDS.1398 and g.24961.CDS.1398 and g.24961.CDS.1944 and unknown gene and g.24961.CDS.1758 and g.24961.CDS.1146 and g.24961.CDS.1110
2. Peptide-methionine thioredoxin-disulfide S-oxidoreductase
   H2O + Peptide-L-methionine + Oxidized thioredoxin ⇌ Peptide-L-methionine (R)-S-oxide + Reduced thioredoxin  (cytosol)
   Genes: g.24961.CDS.2486

Nitrogen metabolism
1. nitric oxide dioxygenase, EC 1.14.12.17
   NADH + 2 Nitric oxide + 2 O2 → H+ + NAD+ + 2 Nitrate  (cytosol)
   Genes: 1160707.3.1045_87.peg
2. nitric oxide dioxygenase, EC 1.14.12.17
   NADPH + 2 Nitric oxide + 2 O2 → H+ + NADP+ + 2 Nitrate  (cytosol)
   Genes: 1160707.3.1045_87.peg

Vitamin A metabolism
1. Retinol Dehydrogenase (All-Trans), EC 1.1.1.1, 1.1.1.105
   NAD+ + All-trans-Retinol ⇌ H+ + NADH + All-trans-Retinal  (cytosol)
   Genes: g.24961.CDS.1441 or g.24961.CDS.1359

Lipoate metabolism
1. RE1944, EC 2.3.1.65
   ATP + Lipoate ⇌ lipoyl-AMP(1-) + Diphosphate  (cytosol)
   Genes: g.24961.CDS.2360 or g.24961.CDS.634 or g.24961.CDS.842

Carbon fixation in photosynthetic organisms
1. Sedoheptulose 1,7-bisphosphate 1-phosphohydrolase
   H2O + Sedoheptulose 1,7-bisphosphate → phosphate + Sedoheptulose 7-phosphate  (cytosol)
   Genes: g.24961.CDS.327

Selenoamino acid metabolism
1. Se-Adenosylselenohomocysteine Hydrolase, EC 3.3.1.1
   H2O + Se-Adenosylselenohomocysteine → Adenosine + Selenohomocysteine  (cytosol)
   Genes: g.24961.CDS.913

Bile acid synthesis
1. Alcohol Dehydrogenase Bile Acid Biosynthesis
   NAD+ + 5beta-cholestane-3alpha,7alpha,26-triol ⇌ H+ + NADH + 3alpha,7alpha-dihydroxy-5beta-cholestan-26-al  (cytosol)
   Genes: g.24961.CDS.1441 or g.24961.CDS.1359